Heme synthesis in Murimonas intestini DSM 26524
Subsystem of AGORA2 Murimonas intestini DSM 26524, a genome-scale metabolic model of Murimonas intestini DSM 26524, version 2.01. It holds 5 reactions and 5 genes.
Reactions are grouped by the subsystem they have in other AGORA2 strains.

reaction | equation | compartment | EC | gene rule | PMID
Coproporphyrinogen Oxidase (O2 Required) | Coproporphyrinogen III + 2 proton + O2 => 2 Carbon dioxide + 2 Water + Protoporphyrinogen IX | cytoplasm | 1.3.3.3 | C7383_RS16535 | -
glutamate-1-semialdehyde aminotransferase | L-Glutamate 1-semialdehyde <=> 5-Amino-4-oxopentanoate | cytoplasm | 5.4.3.8 | C7383_RS21950 | -
Porphobilinogen Synthase | 2 5-Amino-4-oxopentanoate => 2 Water + proton + Porphobilinogen | cytoplasm | 4.2.1.24 | C7383_RS21945 | -
Hydroxymethylbilane Synthase | Water + 4 Porphobilinogen => Hydroxymethylbilane + 4 Ammonium | cytoplasm | 2.5.1.61, 4.3.1.8 | C7383_RS21935 | -
Uroporphyrinogen-Iii Synthase | Hydroxymethylbilane => Water + Uroporphyrinogen III | cytoplasm | 4.2.1.75 | C7383_RS21940 | -

Genes: C7383_RS16535, C7383_RS21950, C7383_RS21935, C7383_RS21945, C7383_RS21940